Protein biosynthesis > translation initiation > Pre-Initiation Complex (PIC) module > eIF2 Met-tRNA binding factor activity > eIF2-GDP recycling complex (eIF2B) > component eIF2B-epsilon
Ceratophyllum demersum, MapMan bin assignment (PLAZA 5.0)

Identifier: 17.4.1.2.3.5
Parent bin: Protein biosynthesis > translation initiation > Pre-Initiation Complex (PIC) module > eIF2 Met-tRNA binding factor activity > eIF2-GDP recycling complex (eIF2B)

Genes assigned to this bin (1):
- CDE05G0178
